EMBL GEMs Mycobacterium mucogenicum CSUR P2099: Propanoate metabolism
Organism: Mycobacterium mucogenicum CSUR P2099
3 reactions and 13 genes.
The model file names no subsystems; reactions are grouped by the subsystem or pathway that their identifiers have in BiGG, VMH, KEGG or MetaCyc, so a group may be only a fragment of its pathway.

1. Acetyl-CoA synthase (propionate) (ACS2), EC 6.2.1.17
   ATP + CoA + Propionate (n-C3:0) → AMP + Propanoyl-CoA + Diphosphate  (cytosol)
   Genes: BN2644_RS03235 or BN2644_RS17585 or acs or BN2644_RS11245

2. Propionyl-CoA carboxylase (PPCOAC), EC 6.4.1.3
   ATP + Bicarbonate + Propanoyl-CoA → ADP + H+ + (S)-Methylmalonyl-CoA + Phosphate  (cytosol)
   Genes: (BN2644_RS10505 and BN2644_RS23730) or (BN2644_RS10505 and BN2644_RS10510) or (BN2644_RS16520 and BN2644_RS24235) or (BN2644_RS05900 and BN2644_RS07270) or (BN2644_RS07275 and BN2644_RS10510)

3. (S)-Methylmalonate semialdehyde:NAD+ oxidoreductase (CoA-propanoylating) (MMTSAO), EC 1.2.1.27
   CoA + NAD+ + (S)-Methylmalonate semialdehyde → CO2 + NADH + Propanoyl-CoA  (cytosol)
   Genes: BN2644_RS01065